Pyrimidine de novo biosynthesis in Setaria italica

Organism: Setaria italica. PlantSEED functional roles with their genes and reactions; genes were assigned by protein similarity to curated Arabidopsis enzymes.

Carbonic anhydrase (EC 4.2.1.1)
  genes: Si002140m
  H+ + H2CO3 <=> H2O + CO2
Apyrase, ATP-diphosphatase (EC 3.6.1.5)
  genes: Si029734m, Si035449m, Si010055m, Si026339m, Si026337m
  H2O + CDP => Phosphate + CMP + H+
  H2O + TTP => Phosphate + H+ + dTDP
  H2O + CTP => Phosphate + H+ + CDP
  H2O + UTP => Phosphate + UDP + H+
  H2O + UDP => Phosphate + H+ + UMP
  H2O + dTDP => Phosphate + H+ + dTMP
Uridine monophosphate/cytidine monophosphate kinase (EC 2.7.4.14)
  genes: Si007108m, Si014455m, Si018340m
  ATP + UMP <=> ADP + UDP
  ATP + CMP <=> ADP + CDP
Nucleoside diphosphate kinase (EC 2.7.4.6)
  genes: Si008085m, Si032142m, Si038730m, Si023182m, Si018297m, Si023103m, Si023039m
  ATP + dCDP <=> ADP + dCTP
  ATP + dTDP <=> ADP + TTP
  ATP + GDP <=> ADP + GTP
  ATP + dUDP <=> ADP + dUTP
  ATP + CDP <=> ADP + CTP
  ATP + UDP <=> ADP + UTP
  ATP + dADP <=> ADP + dATP
  ATP + dGDP <=> ADP + dGTP
5'-nucleotidase (EC 3.1.3.5)
  genes: Si036385m, Si030546m, Si001590m
  H2O + Nicotinamide ribonucleotide <=> Phosphate + N-Ribosylnicotinamide
  H2O + CMP => Phosphate + Cytidine
  H2O + UMP => Phosphate + Uridine
Carbamoyl-phosphate synthase large chain (EC 6.3.5.5)
  genes: Si004760m, Si008525m
  H2O + 2 ATP + L-Glutamine + H2CO3 <=> 2 ADP + Phosphate + L-Glutamate + 2 H+ + Carbamoylphosphate
Carbamoyl-phosphate synthase small chain (EC 6.3.5.5)
  genes: Si017204m
  H2O + 2 ATP + L-Glutamine + H2CO3 <=> 2 ADP + Phosphate + L-Glutamate + 2 H+ + Carbamoylphosphate
Aspartate carbamoyltransferase (EC 2.1.3.2)
  genes: Si015656m
  L-Aspartate + Carbamoylphosphate <=> Phosphate + H+ + N-Carbamoyl-L-aspartate
Dihydroorotase (EC 3.5.2.3)
  genes: Si005175m, Si013743m, Si010253m
  H2O + S-Dihydroorotate <=> H+ + N-Carbamoyl-L-aspartate
Orotidine 5'-phosphate decarboxylase (EC 4.1.1.23)
  genes: Si001296m, Si003169m
  H+ + Orotidylic acid => CO2 + UMP
Uridine nucleosidase (EC 3.2.2.3)
  genes: Si027231m, Si014086m, Si030460m
  H2O + Uridine => Uracil + beta-D-Ribofuranose
Uracil phosphoribosyltransferase (EC 2.4.2.9)
  genes: Si007225m, Si022847m
  PPi + UMP <=> Uracil + PRPP
Orotate phosphoribosyltransferase (EC 2.4.2.10)
  genes: Si001296m, Si003169m
  PPi + Orotidylic acid <=> PRPP + Orotate
Ribonucleotide reductase of class Ia (aerobic), alpha subunit (EC 1.17.4.1)
  genes: Si001282m, Si005873m, Si019295m
  H2O + dUTP + Ox-Thioredoxin <=> UTP + Red-Thioredoxin
  H2O + dCTP + Ox-Thioredoxin <=> CTP + Red-Thioredoxin
  H2O + dADP + Ox-Thioredoxin <=> ADP + Red-Thioredoxin
  H2O + dGDP + Ox-Thioredoxin <=> GDP + Red-Thioredoxin
  H2O + dCDP + Ox-Thioredoxin <=> CDP + Red-Thioredoxin
  H2O + dGTP + Ox-Thioredoxin <=> GTP + Red-Thioredoxin
  H2O + dUDP + Ox-Thioredoxin <=> UDP + Red-Thioredoxin
  H2O + dATP + Ox-Thioredoxin <=> ATP + Red-Thioredoxin
Ribonucleotide reductase of class Ia (aerobic), beta subunit (EC 1.17.4.1)
  genes: Si010934m, Si008666m
  H2O + dUTP + Ox-Thioredoxin <=> UTP + Red-Thioredoxin
  H2O + dCTP + Ox-Thioredoxin <=> CTP + Red-Thioredoxin
  H2O + dADP + Ox-Thioredoxin <=> ADP + Red-Thioredoxin
  H2O + dGDP + Ox-Thioredoxin <=> GDP + Red-Thioredoxin
  H2O + dCDP + Ox-Thioredoxin <=> CDP + Red-Thioredoxin
  H2O + dGTP + Ox-Thioredoxin <=> GTP + Red-Thioredoxin
  H2O + dUDP + Ox-Thioredoxin <=> UDP + Red-Thioredoxin
  H2O + dATP + Ox-Thioredoxin <=> ATP + Red-Thioredoxin
Deoxycytidine monophosphate deaminase (EC 3.5.4.12)
  genes: Si037351m
  H2O + H+ + dCMP => NH3 + dUMP
Thymidylate synthase (EC 2.1.1.45)
  genes: Si029497m, Si026222m
  5-10-Methylenetetrahydrofolate + dUMP => dTMP + Dihydrofolate
Thymidylate kinase (EC 2.7.4.9)
  genes: Si030955m, Si023025m
  ATP + dTMP <=> ADP + dTDP
CTP synthase (EC 6.3.4.2)
  genes: Si021485m, Si000703m, Si000739m, Si021583m
  H2O + ATP + L-Glutamine + UTP <=> ADP + Phosphate + L-Glutamate + CTP + 2 H+
Deoxyuridine 5'-triphosphate nucleotidohydrolase (EC 3.6.1.23)
  genes: Si037463m
  H2O + dUTP => PPi + H+ + dUMP
Dihydroorotate dehydrogenase [quinone] (EC 1.3.5.2)
  genes: Si024874m
  S-Dihydroorotate + Ubiquinone-8 => Orotate + Ubiquinol-8

Class: Energy; Nucleic acids

MetaCyc pathways covered: UMP biosynthesis I